Histidine biosynthesis in Arenibacter algicola SMS7

Genome GCF_002234495.1 (Bacteroidota); 11 of 11 orthologous groups present.

- PrsA, Phosphoribosylpyrophosphate synthetase (COG0462; EC 2.7.6.1): AREALGSMS7_RS09145 (WP_031442086.1, 313 aa), AREALGSMS7_RS11395 (WP_093978433.1, 297 aa)
- HisG, ATP phosphoribosyltransferase (COG0040; EC 2.4.2.17): AREALGSMS7_RS20955 (WP_031444166.1, 285 aa)
- HisI2, Phosphoribosyl-ATP pyrophosphohydrolase (COG0140; EC 3.6.1.31): AREALGSMS7_RS20995 (WP_093980688.1, 206 aa)
- HisI1, Phosphoribosyl-AMP cyclohydrolase (COG0139; EC 3.5.4.19): AREALGSMS7_RS20995 (WP_093980688.1, 206 aa)
- HisA, Phosphoribosylformimino-5-aminoimidazole carboxamide ribonucleotide (ProFAR) isomerase (COG0106; EC 5.3.1.16): AREALGSMS7_RS20985 (WP_031444172.1, 242 aa)
- HisF, Imidazole glycerol-phosphate, synthase subunit (COG0107; EC 4.3.2.10): AREALGSMS7_RS20990 (WP_093979902.1, 251 aa)
- HisH, Imidazole glycerol-phosphate synthase, glutamine amidotransferase subunit (COG0118; EC 4.3.2.10): AREALGSMS7_RS20980 (WP_093979897.1, 198 aa)
- HisB2, Imidazole glycerol-phosphate dehydratase (COG0131; EC 4.2.1.19): AREALGSMS7_RS20975 (WP_093979891.1, 392 aa)
- HisB1/GmhB, Histidinol phosphatase, HAD superfamily (COG0241; EC 3.1.3.15): AREALGSMS7_RS20975 (WP_093979891.1, 392 aa)
- HIS2, Histidinol phosphatase, PHP family (COG1387; EC 3.1.3.15): AREALGSMS7_RS12750 (WP_093978646.1, 371 aa)
- HisD, Histidinol dehydrogenase (COG0141; EC 1.1.1.23): AREALGSMS7_RS20965 (WP_093979889.1, 427 aa)
